Clusters of the STRING functional association network
Organism: Citrus x clementina

Mixed, incl. Gibberellin catabolic process, and Transferase family: V4RNW2_9ROSI, V4RS43_9ROSI, V4RWV6_9ROSI, V4S1H2_9ROSI, V4S6S5_9ROSI, V4SAF8_9ROSI, V4SAT5_9ROSI, V4SCZ1_9ROSI, V4SCZ6_9ROSI, V4SE93_9ROSI, V4SEL2_9ROSI, V4SEM7_9ROSI, V4SEV4_9ROSI, V4SHH7_9ROSI, V4SQK9_9ROSI, V4SRY2_9ROSI, V4SVL4_9ROSI, V4SXB7_9ROSI, V4SXC3_9ROSI, V4SXQ6_9ROSI, MLO-5, V4T171_9ROSI, V4T1F4_9ROSI, V4T244_9ROSI, V4T7B7_9ROSI, V4TCL9_9ROSI, V4TIB9_9ROSI, V4TPX5_9ROSI, V4TSG1_9ROSI, V4TWL4_9ROSI, V4TYT1_9ROSI, V4TZJ5_9ROSI, V4U208_9ROSI, V4U702_9ROSI, V4U8I5_9ROSI, V4UA09_9ROSI, V4UD76_9ROSI, V4UI18_9ROSI, V4ULX3_9ROSI, V4UND2_9ROSI, V4V114_9ROSI, V4V7U5_9ROSI, V4VFT8_9ROSI, V4VSG0_9ROSI, V4W5T3_9ROSI, V4WD71_9ROSI
Mixed, incl. Cell differentiation family, Rcd1-like , and CCR4-NOT transcription complex subunit 4: V4SJU6_9ROSI, V4SW00_9ROSI, V4SZ52_9ROSI, V4THX1_9ROSI, V4UHV1_9ROSI
Mostly uncharacterized, incl. Gibberellin catabolic process, and BURP domain-containing protein: V4RNW2_9ROSI, V4RS43_9ROSI, V4RWV6_9ROSI, V4S1H2_9ROSI, V4S6S5_9ROSI, V4SAF8_9ROSI, V4SAT5_9ROSI, V4SCZ1_9ROSI, V4SCZ6_9ROSI, V4SE93_9ROSI, V4SEL2_9ROSI, V4SEM7_9ROSI, V4SEV4_9ROSI, V4SHH7_9ROSI, V4SQK9_9ROSI, V4SRY2_9ROSI, V4SVL4_9ROSI, V4SXQ6_9ROSI, MLO-5, V4T171_9ROSI, V4T1F4_9ROSI, V4TCL9_9ROSI, V4TIB9_9ROSI, V4TPX5_9ROSI, V4TSG1_9ROSI, V4TWL4_9ROSI, V4TYT1_9ROSI, V4TZJ5_9ROSI, V4U208_9ROSI, V4U702_9ROSI, V4U8I5_9ROSI, V4UA09_9ROSI, V4UI18_9ROSI, V4ULX3_9ROSI, V4UND2_9ROSI, V4V114_9ROSI, V4V7U5_9ROSI, V4VFT8_9ROSI, V4VSG0_9ROSI, V4W5T3_9ROSI, V4WD71_9ROSI
Mostly uncharacterized, incl. Non-specific lipid-transfer protein-like, and Selenoprotein F/M: V4RNW2_9ROSI, V4RS43_9ROSI, V4S1H2_9ROSI, V4SAF8_9ROSI, V4SE93_9ROSI, V4SEM7_9ROSI, V4SEV4_9ROSI, V4SQK9_9ROSI, V4SRY2_9ROSI, V4SVL4_9ROSI, V4T171_9ROSI, V4TCL9_9ROSI, V4TIB9_9ROSI, V4TPX5_9ROSI, V4TSG1_9ROSI, V4TWL4_9ROSI, V4TYT1_9ROSI, V4UI18_9ROSI, V4UND2_9ROSI, V4VSG0_9ROSI, V4WD71_9ROSI
Mixed, incl. Non-specific lipid-transfer protein-like, and Selenoprotein F/M: V4S1H2_9ROSI, V4SAF8_9ROSI, V4SQK9_9ROSI, V4SRY2_9ROSI, V4SVL4_9ROSI, V4T171_9ROSI, V4TCL9_9ROSI, V4TPX5_9ROSI, V4TSG1_9ROSI, V4TYT1_9ROSI, V4UND2_9ROSI, V4VSG0_9ROSI
Mixed, incl. Anther wall tapetum development, and Non-specific lipid-transfer protein-like: V4SAF8_9ROSI, V4SQK9_9ROSI, V4SRY2_9ROSI, V4TCL9_9ROSI, V4TYT1_9ROSI
Mixed, incl. Selenoprotein F/M, and Protein of unknown function DUF3511: V4S1H2_9ROSI, V4SVL4_9ROSI, V4TSG1_9ROSI, V4UND2_9ROSI, V4VSG0_9ROSI
Mixed, incl. LEAF RUST 10 DISEASE-RESISTANCE LOCUS RECEPTOR-LIKE PROTEIN KINASE-like 1.1/1.2/1.3/1.4/1.5, and Plastid thylakoid lumen: V4RNW2_9ROSI, V4RS43_9ROSI, V4SEM7_9ROSI, V4SEV4_9ROSI, V4TWL4_9ROSI
Mixed, incl. BURP domain-containing protein, and Gibberellin catabolic process: V4RWV6_9ROSI, V4S6S5_9ROSI, V4SCZ1_9ROSI, V4SCZ6_9ROSI, V4SEL2_9ROSI, V4SHH7_9ROSI, MLO-5, V4TZJ5_9ROSI, V4U208_9ROSI, V4U702_9ROSI, V4U8I5_9ROSI, V4UA09_9ROSI, V4ULX3_9ROSI, V4V114_9ROSI, V4V7U5_9ROSI, V4VFT8_9ROSI, V4W5T3_9ROSI
Mixed, incl. BURP domain-containing protein, and Plant mobile domain: V4S6S5_9ROSI, V4SCZ1_9ROSI, V4SEL2_9ROSI, V4SHH7_9ROSI, V4TZJ5_9ROSI, V4U208_9ROSI, V4U702_9ROSI, V4UA09_9ROSI, V4V7U5_9ROSI, V4VFT8_9ROSI, V4W5T3_9ROSI
BURP domain-containing protein, and Protein of unknown function DUF1685: V4S6S5_9ROSI, V4SEL2_9ROSI, V4SHH7_9ROSI, V4TZJ5_9ROSI, V4V7U5_9ROSI
Mostly uncharacterized, incl. DVL family, and Late embryogenesis abundant protein: V4RKK4_9ROSI, V4SBX3_9ROSI, V4SCH7_9ROSI, V4SED8_9ROSI, V4SR35_9ROSI, V4SWE7_9ROSI, V4T947_9ROSI, V4TBG9_9ROSI, V4U5Q8_9ROSI, V4U7J9_9ROSI, V4UA02_9ROSI, V4VJ27_9ROSI
Mixed, incl. DVL family, and Ribosomal protein L18: V4SBX3_9ROSI, V4SCH7_9ROSI, V4T947_9ROSI, V4TBG9_9ROSI, V4U5Q8_9ROSI, V4U7J9_9ROSI
Mixed, incl. Late embryogenesis abundant protein, and Epidermal patterning factor proteins: V4RKK4_9ROSI, V4SED8_9ROSI, V4SR35_9ROSI, V4SWE7_9ROSI, V4UA02_9ROSI, V4VJ27_9ROSI
Mostly uncharacterized, incl. Response to calcium ion, and Trihelix transcription factor ASIL1/2-like: V4RV21_9ROSI, V4S1I3_9ROSI, V4S3R0_9ROSI, V4SDI9_9ROSI, V4T3N9_9ROSI, V4TJ79_9ROSI, V4UI31_9ROSI, V4UKU3_9ROSI, V4VG99_9ROSI, V4VLT6_9ROSI, V4WH59_9ROSI
Mixed, incl. Gibberellin catabolic process, and K-box region: V4S1I3_9ROSI, V4S3R0_9ROSI, V4T3N9_9ROSI, V4TJ79_9ROSI, V4UI31_9ROSI, V4VLT6_9ROSI
Mixed, incl. Diterpenoid biosynthesis, and BURP domain-containing protein: V4SC97_9ROSI, V4SIP4_9ROSI, V4T1R3_9ROSI, V4TYH0_9ROSI, V4U8V3_9ROSI, V4UJN3_9ROSI, V4VU94_9ROSI
Mixed, incl. PGG domain, and Calmodulin binding protein PICBP-like: V4RJC8_9ROSI, V4S1L9_9ROSI, V4S5R7_9ROSI, V4S5W1_9ROSI, V4SW82_9ROSI, V4T5Z7_9ROSI, V4TTA1_9ROSI, V4U0D9_9ROSI, V4U4R9_9ROSI, V4UH91_9ROSI, V4UQG1_9ROSI, V4USH7_9ROSI, V4VVE3_9ROSI, V4W948_9ROSI, V4WFU4_9ROSI, V4WGP4_9ROSI
Mixed, incl. Calmodulin binding protein PICBP-like, and E3 ubiquitin-protein ligase BIG BROTHER: V4S1L9_9ROSI, V4S5W1_9ROSI, V4SW82_9ROSI, V4T5Z7_9ROSI, V4U0D9_9ROSI, V4U4R9_9ROSI, V4UH91_9ROSI, V4USH7_9ROSI, V4W948_9ROSI, V4WFU4_9ROSI
E3 ubiquitin-protein ligase BIG BROTHER, and Domain of unknown function: V4U0D9_9ROSI, V4U4R9_9ROSI, V4UH91_9ROSI, V4USH7_9ROSI, V4W948_9ROSI
L10-interacting MYB domain-containing protein, and PGG domain: V4RJC8_9ROSI, V4S5R7_9ROSI, V4TTA1_9ROSI, V4UQG1_9ROSI, V4VVE3_9ROSI, V4WGP4_9ROSI
Mixed, incl. LEAF RUST 10 DISEASE-RESISTANCE LOCUS RECEPTOR-LIKE PROTEIN KINASE-like 1.1/1.2/1.3/1.4/1.5, and Type 1 protein exporter: V4S860_9ROSI, V4SHA7_9ROSI, V4TW27_9ROSI, V4UJE7_9ROSI, V4W0P5_9ROSI
Mixed, incl. Diterpenoid catabolic process, and Hormone receptor binding: V4S1H9_9ROSI, V4S1I6_9ROSI, V4SAT6_9ROSI, V4SC95_9ROSI, V4SCV3_9ROSI, V4SQK7_9ROSI, V4SVR9_9ROSI, V4SXM6_9ROSI, V4T6N2_9ROSI, V4TSD7_9ROSI, V4TU37_9ROSI, V4U2I9_9ROSI, V4U5M8_9ROSI, V4UKP8_9ROSI, V4UNZ7_9ROSI
Hormone receptor binding, and Transferase family: V4S1H9_9ROSI, V4SAT6_9ROSI, V4SCV3_9ROSI, V4SQK7_9ROSI, V4SVR9_9ROSI, V4SXM6_9ROSI, V4T6N2_9ROSI, V4U5M8_9ROSI, V4UKP8_9ROSI, V4UNZ7_9ROSI
Hormone receptor binding, and Gibberellin catabolic process: V4SAT6_9ROSI, V4SQK7_9ROSI, V4SXM6_9ROSI, V4T6N2_9ROSI, V4UKP8_9ROSI
ISG15 antiviral mechanism, and PABC (PABP) domain: V4RFR2_9ROSI, V4RGM6_9ROSI, V4RHS8_9ROSI, V4RWI9_9ROSI, V4S6J0_9ROSI, V4SBL9_9ROSI, V4SDL2_9ROSI, V4SGV6_9ROSI, V4SJ94_9ROSI, V4SKR9_9ROSI, V4SU17_9ROSI, V4T231_9ROSI, V4T450_9ROSI, V4TEE3_9ROSI, V4TIQ7_9ROSI, V4TK64_9ROSI, V4TYN1_9ROSI, V4U3G4_9ROSI, V4U5F4_9ROSI, V4U7T3_9ROSI, V4UF90_9ROSI, V4UJI5_9ROSI, V4UUL5_9ROSI, V4V6V6_9ROSI, V4VLY9_9ROSI, V4WJ93_9ROSI
Mostly uncharacterized, incl. GTP phosphohydrolase activity, and E3 ubiquitin-protein ligase SINA-like, plant: V4RWX2_9ROSI, V4S792_9ROSI, V4S8Q0_9ROSI, V4SP57_9ROSI, V4T2Z1_9ROSI, V4TA62_9ROSI, V4TPL6_9ROSI, V4TUD1_9ROSI, V4UAT1_9ROSI, V4UEJ7_9ROSI, V4UW13_9ROSI, V4VK49_9ROSI, V4VQI1_9ROSI, V4VQU1_9ROSI, V4W0J7_9ROSI, V4WIF9_9ROSI
Mixed, incl. E3 ubiquitin-protein ligase SINA-like, plant, and Protein of unknown function DUF716: V4RWX2_9ROSI, V4S792_9ROSI, V4S8Q0_9ROSI, V4SP57_9ROSI, V4TA62_9ROSI, V4TUD1_9ROSI, V4UAT1_9ROSI, V4UW13_9ROSI, V4VQI1_9ROSI, V4VQU1_9ROSI
Mixed, incl. E3 ubiquitin-protein ligase SINA-like, plant, and G-box binding factor 1-like, bZIP domain, plant: V4RWX2_9ROSI, V4SP57_9ROSI, V4TA62_9ROSI, V4TUD1_9ROSI, V4UW13_9ROSI
ISG15 antiviral mechanism, and PABC (PABP) domain: V4RGM6_9ROSI, V4RHS8_9ROSI, V4RWI9_9ROSI, V4S6J0_9ROSI, V4SBL9_9ROSI, V4SGV6_9ROSI, V4SJ94_9ROSI, V4SKR9_9ROSI, V4T231_9ROSI, V4TEE3_9ROSI, V4TIQ7_9ROSI, V4TK64_9ROSI, V4TYN1_9ROSI, V4U3G4_9ROSI, V4U5F4_9ROSI, V4UF90_9ROSI, V4UJI5_9ROSI, V4UUL5_9ROSI, V4V6V6_9ROSI, V4VLY9_9ROSI, V4WJ93_9ROSI
Lipase, GDSL, active site, and Transferase family: V4T5I5_9ROSI, V4T694_9ROSI, V4TDJ6_9ROSI, V4U7R0_9ROSI, V4V8I1_9ROSI
Eukaryotic translation initiation factor 4F complex, and PABC (PABP) domain: V4RHS8_9ROSI, V4S6J0_9ROSI, V4SBL9_9ROSI, V4SGV6_9ROSI, V4SJ94_9ROSI, V4SKR9_9ROSI, V4T231_9ROSI, V4TEE3_9ROSI, V4TYN1_9ROSI, V4U3G4_9ROSI, V4U5F4_9ROSI, V4UF90_9ROSI, V4UJI5_9ROSI, V4UUL5_9ROSI, V4VLY9_9ROSI, V4WJ93_9ROSI
Mostly uncharacterized, incl. Aldolase/RraA, and Peptidase C26, gamma-glutamyl-gamma-aminobutyrate hydrolase PuuD-like: V4RMQ2_9ROSI, V4RQH0_9ROSI, V4RSE4_9ROSI, V4S339_9ROSI, V4S6J8_9ROSI, V4S8Y4_9ROSI, V4S9P5_9ROSI, V4SAU1_9ROSI, V4SM49_9ROSI, V4SME9_9ROSI, V4SR43_9ROSI, V4SSK4_9ROSI, V4STE8_9ROSI, V4SUP8_9ROSI, V4SVC6_9ROSI, V4T110_9ROSI, V4T2B5_9ROSI, V4T329_9ROSI, V4T3V4_9ROSI, V4T4J6_9ROSI, V4T8M8_9ROSI, V4TB78_9ROSI, V4TBI6_9ROSI, V4TH13_9ROSI, V4THK6_9ROSI, V4TLD0_9ROSI, V4TNU3_9ROSI, V4TQG7_9ROSI, V4TRL2_9ROSI, V4TV42_9ROSI, V4TVN2_9ROSI, V4TW26_9ROSI, V4U365_9ROSI, V4UG82_9ROSI, V4UHB5_9ROSI, V4UNZ3_9ROSI, V4URG8_9ROSI, V4VF53_9ROSI, V4VWH0_9ROSI, V4W0H1_9ROSI, V4W6D4_9ROSI
Mostly uncharacterized, incl. Pollen allergen Ole e 1 family, and A20-like zinc finger: V4RQH0_9ROSI, V4RSE4_9ROSI, V4S339_9ROSI, V4S6J8_9ROSI, V4S9P5_9ROSI, V4SAU1_9ROSI, V4STE8_9ROSI, V4SUP8_9ROSI, V4SVC6_9ROSI, V4T2B5_9ROSI, V4T3V4_9ROSI, V4T4J6_9ROSI, V4T8M8_9ROSI, V4THK6_9ROSI, V4TNU3_9ROSI, V4TRL2_9ROSI, V4TVN2_9ROSI, V4TW26_9ROSI, V4U365_9ROSI, V4UHB5_9ROSI, V4URG8_9ROSI, V4W0H1_9ROSI
Mixed, incl. Pollen allergen Ole e 1 family, and A20-like zinc finger: V4RSE4_9ROSI, V4S339_9ROSI, V4S6J8_9ROSI, V4SAU1_9ROSI, V4STE8_9ROSI, V4SUP8_9ROSI, V4SVC6_9ROSI, V4T2B5_9ROSI, V4T3V4_9ROSI, V4T4J6_9ROSI, V4THK6_9ROSI, V4TNU3_9ROSI, V4TVN2_9ROSI, V4UHB5_9ROSI, V4W0H1_9ROSI
Pollen allergen Ole e 1 family, and Zinc finger, RING-type: V4S6J8_9ROSI, V4T2B5_9ROSI, V4T3V4_9ROSI, V4THK6_9ROSI, V4UHB5_9ROSI
EamA domain, and Pentatricopeptide repeat-containing protein At4g14850-like, plant: V4RSE4_9ROSI, V4SAU1_9ROSI, V4STE8_9ROSI, V4SVC6_9ROSI, V4T4J6_9ROSI, V4TNU3_9ROSI
Disordered region downstream of MFMR, and MYB-like transcription factor EOBI/EOBII-like, plant: V4S9P5_9ROSI, V4T8M8_9ROSI, V4TW26_9ROSI, V4U365_9ROSI, V4URG8_9ROSI
Eukaryotic translation initiation factor 4F complex, and ISG15 antiviral mechanism: V4RHS8_9ROSI, V4SGV6_9ROSI, V4SJ94_9ROSI, V4TEE3_9ROSI, V4TYN1_9ROSI, V4U3G4_9ROSI, V4UF90_9ROSI, V4UJI5_9ROSI, V4UUL5_9ROSI, V4VLY9_9ROSI, V4WJ93_9ROSI
Mostly uncharacterized, incl. Aldolase/RraA, and Carbohydrate binding domain CBM49: V4RMQ2_9ROSI, V4SM49_9ROSI, V4SME9_9ROSI, V4SR43_9ROSI, V4SSK4_9ROSI, V4T110_9ROSI, V4T329_9ROSI, V4TB78_9ROSI, V4TBI6_9ROSI, V4TH13_9ROSI, V4TLD0_9ROSI, V4TQG7_9ROSI, V4TV42_9ROSI, V4UG82_9ROSI, V4UNZ3_9ROSI, V4VF53_9ROSI, V4VWH0_9ROSI
